Organism: Reticulomyxa filosa. Proteins placed by automatic annotation (unreviewed entries).

Other members. Genes: RFI_18057 (X6N0A7)

Pathway: UMP biosynthesis via salvage pathway (pyrimidine metabolism) in Reticulomyxa filosa.
